MapMan bin: Photosynthesis > photophosphorylation > photosystem I > assembly and maintenance > assembly factor (PPD1)
Species: Zea mays
Database: MapMan bin assignment (PLAZA 5.0)
Identifier: 1.1.4.3.2
Parent bin: Photosynthesis > photophosphorylation > photosystem I > assembly and maintenance

Genes assigned to this bin (1):
- LOC100280179 (PsbP domain-containing protein 1 chloroplastic)
